1-deoxy-D-xylulose 5-phosphate biosynthesis in Polaribacter aquimarinus

Class: Metabolic intermediate biosynthesis. Proteins placed by automatic annotation (unreviewed entries).

Sub-pathway: 1-deoxy-D-xylulose 5-phosphate from D-glyceraldehyde 3-phosphate and pyruvate
Step 1 of 1: 1-deoxy-D-xylulose-5-phosphate synthase (EC 2.2.1.7). Genes: dxs (DIS07_04660, A0A2U2JBP3)
  D-glyceraldehyde 3-phosphate + pyruvate + H(+) = 1-deoxy-D-xylulose 5-phosphate + CO2 [RHEA:12605]
